# Multi-process regulation > Programmed Cell Death (PCD) system > PCD suppressor (BI-1)

Organism: Selaginella moellendorffii
Source: MapMan bin assignment (PLAZA 5.0)

Genes assigned to this bin (1):
- SMO116G0185

Identifier: 27.2.3
Parent bin: Multi-process regulation > Programmed Cell Death (PCD) system
